Cysteine and methionine metabolism - Nocardioides faecalis
KEGG pathway nfc00270
Organism: Nocardioides faecalis (Prokaryotes > Bacteria > Actinomycetota > Nocardioides)
Genes are placed on KEGG's reference pathway by orthology. The organism may not use every step.
Class: Metabolism > Amino acid metabolism

Methionine degradation (module M00035, complete in this genome):
1) L-Methionine => S-Adenosyl-L-methionine. Orthophosphate + Diphosphate + S-Adenosyl-L-methionine <=> ATP + L-Methionine + H2O (R00177, EC 2.5.1.6). Catalysed by S-adenosylmethionine synthetase: metK (KG111_08180).
2) S-Adenosyl-L-methionine => S-Adenosyl-L-homocysteine. S-Adenosyl-L-methionine + DNA cytosine <=> S-Adenosyl-L-homocysteine + 5-Methylcytosine in DNA (R04858, EC 2.1.1.37). Catalysed by DNA (cytosine-5)-methyltransferase 1: KG111_00070, dcm (KG111_00075).
3) S-Adenosyl-L-homocysteine => L-Homocysteine. S-Adenosyl-L-homocysteine + H2O <=> Adenosine + L-Homocysteine (R00192, EC 3.13.2.1). Catalysed by adenosylhomocysteinase: KG111_04200.
4) L-Serine + L-Homocysteine => L-Cystathionine. L-Serine + L-Homocysteine <=> L-Cystathionine + H2O (R01290, EC 4.2.1.22). Catalysed by cystathionine beta-synthase: KG111_12620.

Methionine biosynthesis, aspartate => homoserine => methionine (module M00017, partly present):
1) L-Aspartate => 4-Phospho-L-aspartate. ATP + L-Aspartate <=> ADP + 4-Phospho-L-aspartate (R00480, EC 2.7.2.4). Catalysed by aspartate kinase: KG111_01465.
2) 4-Phospho-L-aspartate => L-Aspartate 4-semialdehyde. L-Aspartate 4-semialdehyde + Orthophosphate + NADP+ <=> 4-Phospho-L-aspartate + NADPH + H+ (R02291, EC 1.2.1.11). Catalysed by aspartate-semialdehyde dehydrogenase: KG111_01470.
3) L-Aspartate 4-semialdehyde <=> L-Homoserine. L-Homoserine + NAD+ <=> L-Aspartate 4-semialdehyde + NADH + H+ (R01773, EC 1.1.1.3). Catalysed by homoserine dehydrogenase: KG111_11585. Alternatively: L-Homoserine + NADP+ <=> L-Aspartate 4-semialdehyde + NADPH + H+ (R01775, EC 1.1.1.3). Catalysed by homoserine dehydrogenase: KG111_11585.
4) L-Homoserine <=> O-Succinyl-L-homoserine. Succinyl-CoA + L-Homoserine <=> CoA + O-Succinyl-L-homoserine (R01777, EC 2.3.1.46). Catalysed by homoserine O-acetyltransferase/O-succinyltransferase: KG111_05470.
5) O-Succinyl-L-homoserine => L-Cystathionine. O-Succinyl-L-homoserine + L-Cysteine <=> L-Cystathionine + Succinate (R03260, EC 2.5.1.48). Catalysed by cystathionine gamma-synthase: KG111_05160, KG111_13775.
6) From the product of step 3: L-Homoserine => O-Phospho-L-homoserine. ATP + L-Homoserine <=> ADP + O-Phospho-L-homoserine (R01771, EC 2.7.1.39). Catalysed by homoserine kinase: KG111_11575.
7) O-Phospho-L-homoserine => L-Cystathionine. Reaction R13363. No gene is listed for this step.
8) L-Cystathionine => L-Homocysteine. Reaction R01286. No gene is listed for this step.
9) L-Homocysteine => L-Methionine. 5-Methyltetrahydrofolate + L-Homocysteine <=> Tetrahydrofolate + L-Methionine (R00946, EC 2.1.1.13). Catalysed by 5-methyltetrahydrofolate--homocysteine methyltransferase: metH (KG111_09200).

Further reactions:
  5'-Methylthioadenosine => 5-Methylthio-D-ribose. 5'-Methylthioadenosine + H2O <=> Adenine + 5-Methylthio-D-ribose (R01401, EC 3.2.2.9). Catalysed by adenosylhomocysteine nucleosidase: KG111_09075.
  5'-Methylthioadenosine => S-Methyl-5-thio-D-ribose 1-phosphate. 5'-Methylthioadenosine + Orthophosphate <=> Adenine + S-Methyl-5-thio-D-ribose 1-phosphate (R01402, EC 2.4.2.28). Catalysed by purine-nucleoside/S-methyl-5'-thioadenosine phosphorylase / adenosine deaminase: pgeF (KG111_10800).
  S-Adenosyl-L-homocysteine => S-Ribosyl-L-homocysteine. S-Adenosyl-L-homocysteine + H2O <=> S-Ribosyl-L-homocysteine + Adenine (R00194, EC 3.2.2.9). Catalysed by adenosylhomocysteine nucleosidase: KG111_09075.
  L-Serine <=> O-Acetyl-L-serine. L-Serine + Acetyl-CoA <=> O-Acetyl-L-serine + CoA (R00586, EC 2.3.1.30). Catalysed by serine O-acetyltransferase: KG111_15600.
  Methanethiol => L-Methionine. O-Acetyl-L-homoserine + Methanethiol <=> L-Methionine + Acetate (R00651, EC 2.5.1.49). Catalysed by O-acetylhomoserine (thiol)-lyase: KG111_06720.
  L-Homoserine => O-Acetyl-L-homoserine. Acetyl-CoA + L-Homoserine <=> CoA + O-Acetyl-L-homoserine (R01776, EC 2.3.1.31). Catalysed by homoserine O-acetyltransferase/O-succinyltransferase: KG111_05470.
  O-Acetyl-L-homoserine => L-Homocysteine. O-Acetyl-L-homoserine + Hydrogen sulfide <=> L-Homocysteine + Acetate (R01287, EC 2.5.1.49). Catalysed by O-acetylhomoserine (thiol)-lyase: KG111_06720.
  O-Acetyl-L-homoserine => L-Homocysteine. O-Acetyl-L-homoserine + Thiosulfate + Thioredoxin + H+ <=> L-Homocysteine + Sulfite + Thioredoxin disulfide + Acetate (R02026). Catalysed by cystathionine gamma-synthase: KG111_05160, KG111_13775; O-acetylhomoserine (thiol)-lyase: KG111_06720.
  O-Acetyl-L-homoserine => L-Cystathionine. O-Acetyl-L-homoserine + L-Cysteine <=> L-Cystathionine + Acetate (R03217, EC 2.5.1.48). Catalysed by cystathionine gamma-synthase: KG111_05160, KG111_13775.
  O-Succinyl-L-homoserine => 2-Oxobutanoate. O-Succinyl-L-homoserine + H2O <=> 2-Oxobutanoate + Succinate + Ammonia (R00999, EC 2.5.1.48). Catalysed by cystathionine gamma-synthase: KG111_05160, KG111_13775.
  2-Oxobutanoate <=> (S)-2-Aminobutanoate. (S)-2-Aminobutanoate + 2-Oxoglutarate <=> 2-Oxobutanoate + L-Glutamate (R10991, EC 2.6.1.42). Catalysed by branched-chain amino acid aminotransferase: KG111_04690, KG111_07630.
  O-Succinyl-L-homoserine => L-Homocysteine. O-Succinyl-L-homoserine + Hydrogen sulfide <=> L-Homocysteine + Succinate (R01288, EC 2.5.1.48). Catalysed by cystathionine gamma-synthase: KG111_05160, KG111_13775.
  Mercaptopyruvate => Pyruvate. Mercaptopyruvate + Thioredoxin <=> Hydrogen sulfide + Pyruvate + Thioredoxin disulfide (R03105, EC 2.8.1.2). Catalysed by thiosulfate/3-mercaptopyruvate sulfurtransferase: KG111_15715.
  L-Cysteine <=> D-Cysteine (R00903, EC 5.1.1.10). Catalysed by amino-acid racemase: KG111_15330.
  O-Phospho-L-serine <=> 3-Phosphonooxypyruvate. O-Phospho-L-serine + 2-Oxoglutarate <=> 3-Phosphonooxypyruvate + L-Glutamate (R04173, EC 2.6.1.52). Catalysed by phosphoserine aminotransferase: KG111_02435.
  3-Phosphonooxypyruvate <=> 3-Phospho-D-glycerate. 3-Phospho-D-glycerate + NAD+ <=> 3-Phosphonooxypyruvate + NADH + H+ (R01513, EC 1.1.1.95). Catalysed by D-3-phosphoglycerate dehydrogenase / 2-oxoglutarate reductase: serA (KG111_04570).
  (2R)-3-Sulfolactate <=> 3-Sulfopyruvate. (2R)-3-Sulfolactate + NAD+ <=> 3-Sulfopyruvate + NADH + H+ (R07136, EC 1.1.1.37). Catalysed by malate dehydrogenase: KG111_14465.

Modules complete in this genome:
  Methionine degradation (M00035)
